Cholesterol metabolism in Austrofundulus limnaeus

Class: Steroid metabolism. Proteins placed by automatic annotation (unreviewed entries).

Member. Genes: star2 (A0A2I4B3X6), star (A0A2I4B4M3)
  cholesterol(in) = cholesterol(out) [RHEA:39747]
Member: adrenodoxin-NADP(+) reductase (EC 1.18.1.6). Genes: fdxr (A0A2I4CTY1)
  2 reduced [adrenodoxin] + NADP(+) + H(+) = 2 oxidized [adrenodoxin] + NADPH [RHEA:42312]
Member: galactosylceramidase (EC 3.2.1.46); glucosylceramidase (EC 3.2.1.45). Genes: gba1 (A0A2I4CSF9)
  a beta-D-glucosyl-(1<->1')-N-acylsphing-4-enine + cholesterol = cholesteryl 3-beta-D-glucoside + an N-acylsphing-4-enine [RHEA:58264]
  a beta-D-galactosyl-(1<->1')-N-acylsphing-4-enine + H2O = D-galactose + an N-acylsphing-4-enine [RHEA:14297]
  beta-D-glucosyl-N-(9Z-octadecenoyl)-sphing-4E-enine + cholesterol = N-(9Z-octadecenoyl)-sphing-4-enine + cholesteryl 3-beta-D-glucoside [RHEA:58324]
  cholesteryl 3-beta-D-glucoside + H2O = cholesterol + D-glucose [RHEA:11956]
  a beta-D-galactosyl-(1<->1')-N-acylsphing-4-enine + cholesterol = cholesteryl 3-beta-D-galactoside + an N-acylsphing-4-enine [RHEA:70235]
  1-(beta-D-galactosyl)-N-dodecanoylsphing-4-enine + cholesterol = cholesteryl 3-beta-D-galactoside + N-dodecanoylsphing-4-enine [RHEA:70255]
  a beta-D-glucosyl-(1<->1')-N-acylsphing-4-enine + H2O = an N-acylsphing-4-enine + D-glucose [RHEA:13269]
  a beta-D-xylosyl-(1<->1')-N-acylsphing-4-enine + cholesterol = cholesteryl 3-beta-D-xyloside + an N-acylsphing-4-enine [RHEA:70239]
  beta-D-glucosyl-N-octanoylsphing-4E-enine + cholesterol = N-octanoylsphing-4-enine + cholesteryl 3-beta-D-glucoside [RHEA:70303]
  beta-D-glucosyl-(1<->1')-N-(15Z-tetracosenoyl)-sphing-4-enine + cholesterol = N-(15Z-tetracosenoyl)-sphing-4-enine + cholesteryl 3-beta-D-glucoside [RHEA:70315]
  beta-D-xylosyl-(1<->1')-N-(9Z-octadecenoyl)-sphing-4-enine + cholesterol = cholesteryl 3-beta-D-xyloside + N-(9Z-octadecenoyl)-sphing-4-enine [RHEA:70251]
  beta-D-glucosyl-N-dodecanoylsphing-4-enine + cholesterol = N-dodecanoylsphing-4-enine + cholesteryl 3-beta-D-glucoside [RHEA:70307]
  beta-D-glucosyl-(1<->1)-N-octadecanoylsphing-4-enine + cholesterol = cholesteryl 3-beta-D-glucoside + N-octadecanoylsphing-4-enine [RHEA:70311]
